# RNA processing > RNA 5'-end capping > CBP80-CBP20 mRNA Cap-Binding complex (CBC) > component CBP80

Organism: Spirodela polyrhiza
Source: MapMan bin assignment (PLAZA 5.0)

Genes assigned to this bin (1):
- Spipo3G0039200

Identifier: 16.1.3.1
Parent bin: RNA processing > RNA 5'-end capping > CBP80-CBP20 mRNA Cap-Binding complex (CBC)
